# Dis3l
Organism: Rattus norvegicus (translated from human by orthology)
Identifier: Q5U2P0
Protein name: DIS3-like exonuclease 1

Regulation collected from pathway and interaction resources:
- A0A0G2JSI8 regulates transcription of Dis3l [HTRIdb; PMID 20610535]
- Binding partners, no direction known: Exosc3 [HINT, IntAct; PMID 20531386, 20531389, 23756462, 26496610, 33961781]